Organism: Capsicum annuum
Source: CannuumCyc enzyme list, placed on PMN pathways by enzyme name (computationally predicted pathway/genome database)

Steps:
1. L-asparagine + H2O => L-aspartate + ammonium (EC 3.5.1.38, 3.5.1.1; location: periplasm (sensu Gram-negative Bacteria), cytosol)
   enzyme: asparaginase, encoded by CA11g16520, CA11g16530, CA00g74620, CA00g75660
   enzyme: L-asparaginase, encoded by CA03g12520

Genes (5): CA11g16520, CA11g16530, CA00g74620, CA00g75660, CA03g12520

This is the pathway L-asparagine degradation I

Identifier: ASPARAGINE-DEG1-PWY
Pathway class: L-asparagine Degradation
Evidence in the reference record: experimental

Summary (from the reference record of this pathway):
Asparagine is the first amino acid discovered in plants. It is the major nitrogen transport and storage compound. In plants, asparagine is further metabolized in two routes, via asparaginase (see asparagine degradation I) or asparagine aminotransferase (see asparagine degradation II). Studies in pea suggested that the predominant route differs in different tissues. The asparaginase pathway predominates in seeds, whereas the aminotransferase pathway predominates in leaves. In the asparaginase pathway, as depicted here, asparagine is deaminated to release aspartate and ammonia. The liberated ammonia is reassimilated and utilized in synthesis of all nitrogen-containing-compounds of the cell and in particular the amino acids. In plants, there is no evidence that the other product aspartate is further metabolized to phosphoenolpyruvate as depicted in the MetaCyc human pathway (asparagine degradation I).
